Organism: Corynespora cassiicola Philippines. Proteins placed by automatic annotation (unreviewed entries).

Other members. Genes: BS50DRAFT_577983 (A0A2T2NA65), BS50DRAFT_519204 (A0A2T2NWJ7)

Pathway: protein neddylation (protein modification) in Corynespora cassiicola Philippines.
